Membrane Lipid Metabolism in Desulfotomaculum thermosubterraneum DSM 16057
Subsystem of EMBL GEMs Desulfotomaculum thermosubterraneum DSM 16057, a genome-scale metabolic model of Desulfotomaculum thermosubterraneum DSM 16057. It holds 49 reactions and 25 genes.
The model file names no subsystems; reactions are grouped by the subsystem or pathway that their identifiers have in BiGG, VMH, KEGG or MetaCyc, so a group may be only a fragment of its pathway.

- Butanoyl-CoA + FAD ⇌ Crotonoyl-CoA + FADH2 in the cytosol. Acyl-CoA dehydrogenase (butanoyl-CoA) (EC 1.3.99.3), encoded by WP_072869001.1 or WP_072869857.1.
- (S)-3-Hydroxybutanoyl-CoA ⇌ Crotonoyl-CoA + H2O in the cytosol. 3-hydroxyacyl-CoA dehydratase (3-hydroxybutanoyl-CoA) (EC 4.2.1.55), encoded by WP_072867895.1 or WP_072869847.1 or WP_072869855.1 or WP_072870337.1 or WP_072870628.1.
- FAD + Hexanoyl-CoA (n-C6:0CoA) ⇌ FADH2 + Trans-Hex-2-enoyl-CoA in the cytosol. Acyl-CoA dehydrogenase (hexanoyl-CoA) (EC 1.3.99.3), encoded by WP_072869001.1 or WP_072869857.1.
- (S)-3-Hydroxyhexanoyl-CoA ⇌ H2O + Trans-Hex-2-enoyl-CoA in the cytosol. 3-hydroxyacyl-CoA dehydratase (3-hydroxyhexanoyl-CoA) (EC 4.2.1.74), encoded by WP_072867895.1 or WP_072869823.1 or WP_072869847.1 or WP_072869855.1 or WP_072870337.1 or WP_072870628.1.
- FAD + Octanoyl-CoA (n-C8:0CoA) ⇌ FADH2 + Trans-Oct-2-enoyl-CoA in the cytosol. Acyl-CoA dehydrogenase (octanoyl-CoA) (EC 1.3.99.3), encoded by WP_072869001.1.
- (S)-3-Hydroxyoctanoyl-CoA ⇌ H2O + Trans-Oct-2-enoyl-CoA in the cytosol. 3-hydroxyacyl-CoA dehydratase (3-hydroxyoctanoyl-CoA) (EC 4.2.1.74), encoded by WP_072867895.1 or WP_072869823.1 or WP_072869847.1 or WP_072869855.1 or WP_072870337.1 or WP_072870628.1.
- Dodecanoyl-CoA (n-C12:0CoA) + FAD → Trans-Dodec-2-enoyl-CoA + FADH2 in the cytosol. Acyl-CoA dehydrogenase (dodecanoyl-CoA) (EC 1.3.99.3), encoded by WP_072869001.1.
- (S)-3-Hydroxydodecanoyl-CoA ⇌ Trans-Dodec-2-enoyl-CoA + H2O in the cytosol. 3-hydroxyacyl-CoA dehydratase (3-hydroxydodecanoyl-CoA) (EC 4.2.1.74), encoded by WP_072867895.1 or WP_072869847.1 or WP_072869855.1 or WP_072870337.1 or WP_072870628.1.
- FAD + Tetradecanoyl-CoA (n-C14:0CoA) ⇌ FADH2 + Trans-Tetradec-2-enoyl-CoA in the cytosol. Acyl-CoA dehydrogenase (tetradecanoyl-CoA) (EC 1.3.99.3), encoded by WP_072869001.1.
- Tetradecenoyl-CoA (n-C14:1CoA) ⇌ Trans-Tetradec-2-enoyl-CoA in the cytosol. 3-cis-2-trans-enoyl-CoA isomerase (EC 5.3.3.8), encoded by WP_072867895.1 or WP_072869847.1 or WP_072869855.1 or WP_072870337.1 or WP_072870628.1 or WP_084062461.1.
- (S)-3-Hydroxytetradecanoyl-CoA ⇌ H2O + Trans-Tetradec-2-enoyl-CoA in the cytosol. 3-hydroxyacyl-CoA dehydratase (3-hydroxytetradecanoyl-CoA) (EC 4.2.1.74), encoded by WP_072867895.1 or WP_072869823.1 or WP_072869847.1 or WP_072869855.1 or WP_072870337.1 or WP_072870628.1.
- FAD + Stearoyl-CoA (n-C18:0CoA) ⇌ FADH2 + Trans-Octadec-2-enoyl-CoA in the cytosol. Acyl-CoA dehydrogenase (octadecanoyl-CoA), encoded by WP_072869001.1.
- Octadecenoyl-CoA (n-C18:1CoA) ⇌ Trans-Octadec-2-enoyl-CoA in the cytosol. 3-cis-2-trans-enoyl-CoA isomerase (EC 5.3.3.8), encoded by WP_072867895.1 or WP_072869847.1 or WP_072869855.1 or WP_072870337.1 or WP_072870628.1 or WP_084062461.1.
- (S)-3-Hydroxyoctadecanoyl-CoA ⇌ H2O + Trans-Octadec-2-enoyl-CoA in the cytosol. 3-hydroxyacyl-CoA dehydratase (3-hydroxyoctadecanoyl-CoA) (EC 4.2.1.134), encoded by WP_072867895.1 or WP_072869847.1 or WP_072869855.1 or WP_072870337.1 or WP_072870628.1.
- Hexadecenoyl-CoA (n-C16:1CoA) ⇌ Trans-Hexadec-2-enoyl-CoA in the cytosol. 3-cis-2-trans-enoyl-CoA isomerase (EC 5.3.3.8), encoded by WP_072867895.1 or WP_072869847.1 or WP_072869855.1 or WP_072870337.1 or WP_072870628.1 or WP_084062461.1.
- FAD + Palmitoyl-CoA (n-C16:0CoA) ⇌ FADH2 + Trans-Hexadec-2-enoyl-CoA in the cytosol. Acyl-CoA dehydrogenase (hexadecanoyl-CoA) (EC 1.3.99.3), encoded by WP_072869001.1.
- (S)-3-Hydroxyhexadecanoyl-CoA ⇌ H2O + Trans-Hexadec-2-enoyl-CoA in the cytosol. 3-hydroxyacyl-CoA dehydratase (3-hydroxyhexadecanoyl-CoA) (EC 4.2.1.74), encoded by WP_072867895.1 or WP_072869823.1 or WP_072869847.1 or WP_072869855.1 or WP_072870337.1 or WP_072870628.1.
- 2 Acetyl-CoA ⇌ Acetoacetyl-CoA + CoA in the cytosol. Acetyl-CoA C-acetyltransferase (EC 2.3.1.9), encoded by WP_072867355.1 or WP_072867890.1 or WP_072869854.1 or WP_072870625.1 or WP_072871482.1.
- Acetoacetyl-CoA + H+ + NADH ⇌ (S)-3-Hydroxybutanoyl-CoA + NAD+ in the cytosol. 3-hydroxyacyl-CoA dehydrogenase (acetoacetyl-CoA) (EC 1.1.1.35), encoded by WP_072867356.1 or WP_072869913.1.
- (S)-3-Hydroxybutanoyl-CoA + NAD+ → Acetoacetyl-CoA + H+ + NADH in the cytosol. 3-hydroxyacyl-CoA dehydrogenase (acetoacetyl-CoA) (EC 1.1.1.35), encoded by WP_084062461.1.
- Acetyl-CoA + Butanoyl-CoA ⇌ 3-Oxohexanoyl-CoA + CoA in the cytosol. Acetyl-CoA C-acyltransferase (butanoyl-CoA) (r) (EC 2.3.1.9), encoded by WP_072867355.1 or WP_072867890.1 or WP_072869019.1 or WP_072870625.1.
- 3-Oxohexanoyl-CoA + H+ + NADH ⇌ (S)-3-Hydroxyhexanoyl-CoA + NAD+ in the cytosol. 3-hydroxyacyl-CoA dehydrogenase (3-oxohexanoyl-CoA) (EC 1.1.1.35), encoded by WP_072867356.1 or WP_072869020.1 or WP_072869913.1.
- (S)-3-Hydroxyhexanoyl-CoA + NAD+ → 3-Oxohexanoyl-CoA + H+ + NADH in the cytosol. 3-hydroxyacyl-CoA dehydrogenase (3-oxohexanoyl-CoA) (EC 1.1.1.35), encoded by WP_084062461.1.
- Acetyl-CoA + Hexanoyl-CoA (n-C6:0CoA) ⇌ 3-Oxooctanoyl-CoA + CoA in the cytosol. Acetyl-CoA C-acyltransferase (hexanoyl-CoA) (r) (EC 2.3.1.9), encoded by WP_072867355.1 or WP_072867890.1 or WP_072869019.1.
- 3-Oxooctanoyl-CoA + H+ + NADH ⇌ (S)-3-Hydroxyoctanoyl-CoA + NAD+ in the cytosol. 3-hydroxyacyl-CoA dehydrogenase (3-oxooctanoyl-CoA) (EC 1.1.1.35), encoded by WP_072867356.1 or WP_072869020.1 or WP_072869913.1.
- (S)-3-Hydroxyoctanoyl-CoA + NAD+ → 3-Oxooctanoyl-CoA + H+ + NADH in the cytosol. 3-hydroxyacyl-CoA dehydrogenase (3-oxooctanoyl-CoA) (EC 1.1.1.35), encoded by WP_084062461.1.
- Acetyl-CoA + Octanoyl-CoA (n-C8:0CoA) ⇌ 3-Oxodecanoyl-CoA + CoA in the cytosol. Acetyl-CoA C-acyltransferase (octanoyl-CoA) (r) (EC 2.3.1.9), encoded by WP_072867355.1 or WP_072867890.1 or WP_072869019.1.
- 3-Oxodecanoyl-CoA + H+ + NADH ⇌ (S)-3-Hydroxydecanoyl-CoA + NAD+ in the cytosol. 3-hydroxyacyl-CoA dehydrogenase (3-oxodecanoyl-CoA) (EC 1.1.1.35), encoded by WP_072867356.1 or WP_072869020.1 or WP_072869913.1.
- (S)-3-Hydroxydecanoyl-CoA ⇌ Trans-Dec-2-enoyl-CoA + H2O in the cytosol. 3-hydroxyacyl-CoA dehydratase (3-hydroxydecanoyl-CoA) (EC 4.2.1.74), encoded by WP_072867895.1 or WP_072869823.1 or WP_072869847.1 or WP_072869855.1 or WP_072870337.1 or WP_072870628.1.
- Decanoyl-CoA (n-C10:0CoA) + FAD ⇌ Trans-Dec-2-enoyl-CoA + FADH2 in the cytosol. Acyl-CoA dehydrogenase (decanoyl-CoA) (EC 1.3.99.3), encoded by WP_072869001.1.
- (S)-3-Hydroxydecanoyl-CoA + NAD+ → 3-Oxodecanoyl-CoA + H+ + NADH in the cytosol. 3-hydroxyacyl-CoA dehydrogenase (3-oxodecanoyl-CoA) (EC 1.1.1.35), encoded by WP_084062461.1.
- 3-Oxododecanoyl-CoA + CoA → Acetyl-CoA + Decanoyl-CoA (n-C10:0CoA) in the cytosol. Acetyl-CoA C-acyltransferase (decanoyl-CoA) (r) (EC 2.3.1.9), encoded by WP_072867355.1 or WP_072867890.1.
- Acetyl-CoA + Dodecanoyl-CoA (n-C12:0CoA) ⇌ 3-Oxotetradecanoyl-CoA + CoA in the cytosol. Acetyl-CoA C-acyltransferase (dodecanoyl-CoA) (r) (EC 2.3.1.9), encoded by WP_072867355.1 or WP_072867890.1.
- 3-Oxotetradecanoyl-CoA + H+ + NADH ⇌ (S)-3-Hydroxytetradecanoyl-CoA + NAD+ in the cytosol. 3-hydroxyacyl-CoA dehydrogenase (3-oxotetradecanoyl-CoA) (EC 1.1.1.35), encoded by WP_072867356.1 or WP_072869020.1 or WP_072869913.1.
- (S)-3-Hydroxytetradecanoyl-CoA + NAD+ → 3-Oxotetradecanoyl-CoA + H+ + NADH in the cytosol. 3-hydroxyacyl-CoA dehydrogenase (3-oxotetradecanoyl-CoA) (EC 1.1.1.35), encoded by WP_084062461.1.
- Acetyl-CoA + Tetradecanoyl-CoA (n-C14:0CoA) ⇌ 3-Oxohexadecanoyl-CoA + CoA in the cytosol. Acetyl-CoA C-acyltransferase (tetradecanoyl-CoA) (r) (EC 2.3.1.9), encoded by WP_072867355.1 or WP_072867890.1 or WP_072869019.1.
- 3-Oxohexadecanoyl-CoA + H+ + NADH ⇌ (S)-3-Hydroxyhexadecanoyl-CoA + NAD+ in the cytosol. 3-hydroxyacyl-CoA dehydrogenase (3-oxohexadecanoyl-CoA) (EC 1.1.1.35), encoded by WP_072867356.1 or WP_072869020.1 or WP_072869913.1.
- (S)-3-Hydroxyhexadecanoyl-CoA + NAD+ → 3-Oxohexadecanoyl-CoA + H+ + NADH in the cytosol. 3-hydroxyacyl-CoA dehydrogenase (3-oxohexadecanoyl-CoA) (EC 1.1.1.35), encoded by WP_084062461.1.
- 3-Oxooctadecanoyl-CoA + CoA ⇌ Acetyl-CoA + Palmitoyl-CoA (n-C16:0CoA) in the cytosol. Acetyl-CoA acyltransferase (hexadecanoyl-CoA), (r), encoded by WP_072867355.1 or WP_072867890.1.
- Acetyl-CoA + ATP + Bicarbonate → ADP + H+ + Malonyl-CoA + Phosphate in the cytosol. Acetyl-CoA carboxylase (EC 6.4.1.2), encoded by WP_072871556.1 and WP_084061982.1.
- Acyl carrier protein + Malonyl-CoA ⇌ CoA + Malonyl-[acyl-carrier protein] in the cytosol. Malonyl-CoA-ACP transacylase (EC 2.3.1.86), encoded by WP_013823343.1 and WP_072868054.1.
- Acetyl-ACP + H+ + Malonyl-[acyl-carrier protein] → Acyl carrier protein + Acetoacetyl-ACP + CO2 in the cytosol. Beta-ketoacyl-ACP synthase (EC 2.3.1.86), encoded by WP_072866784.1 or WP_072868051.1 or WP_072868058.1.
- Acyl carrier protein + Acetyl-CoA ⇌ Acetyl-ACP + CoA in the cytosol. Acetyl-CoA ACP transacylase (EC 2.3.1.86), encoded by WP_072868051.1 or WP_072868058.1.
- Acetyl-CoA + H+ + Malonyl-[acyl-carrier protein] → Acetoacetyl-ACP + CO2 + CoA in the cytosol. Beta-ketoacyl-ACP synthase (2) (EC 2.3.1.180), encoded by WP_072868051.1 or WP_072868058.1.
- H+ + Malonyl-[acyl-carrier protein] → Acetyl-ACP + CO2 in the cytosol. Malonyl-ACP decarboxylase (EC 4.1.1.87), encoded by WP_072868051.1 or WP_072868058.1.
- 3-Oxododecanoyl-CoA + H+ + NADH ⇌ (S)-3-Hydroxydodecanoyl-CoA + NAD+ in the cytosol. 3-hydroxyacyl-CoA dehydrogenase (3-oxododecanoyl-CoA) (EC 1.1.1.35), encoded by WP_072867356.1 or WP_072869020.1 or WP_072869913.1.
- (S)-3-Hydroxydodecanoyl-CoA + NAD+ → 3-Oxododecanoyl-CoA + H+ + NADH in the cytosol. 3-hydroxyacyl-CoA dehydrogenase (3-oxododecanoyl-CoA) (EC 1.1.1.35), encoded by WP_084062461.1.
- 3-Oxooctadecanoyl-CoA + H+ + NADH ⇌ (S)-3-Hydroxyoctadecanoyl-CoA + NAD+ in the cytosol. 3-hydroxyacyl-CoA dehydrogenase (3-oxooctadecanoyl-CoA), peroxisomal (EC 1.1.1.35), encoded by WP_072867356.1 or WP_072869913.1.
- (S)-3-Hydroxyoctadecanoyl-CoA + NAD+ → 3-Oxooctadecanoyl-CoA + H+ + NADH in the cytosol. 3-hydroxyacyl-CoA dehydrogenase (3-oxooctadecanoyl-CoA) (EC 1.1.1.35), encoded by WP_084062461.1.

Genes: WP_072867355.1, WP_072867890.1, WP_072869854.1, WP_072870625.1, WP_072871482.1, WP_072869019.1, WP_072871556.1, WP_084061982.1, WP_072869001.1, WP_072869857.1, WP_072868051.1, WP_072868058.1, WP_072867895.1, WP_072869847.1, WP_072869855.1, WP_072870337.1, WP_072870628.1, WP_084062461.1, WP_072869823.1, WP_072867356.1, WP_072869913.1, WP_072869020.1, WP_072866784.1, WP_013823343.1, WP_072868054.1